Spliceosome - Schizosaccharomyces osmophilus (fission yeast)
KEGG pathway som03040
Organism: Schizosaccharomyces osmophilus (fission yeast) (Eukaryotes > Fungi > Ascomycetes > Schizosaccharomycetes)
The steps and any description are KEGG's general ones. This genome's genes are matched to them by orthology.
Only part of this genome's gene assignments is listed here.
Class: Genetic Information Processing > Transcription

After transcription, eukaryotic mRNA precursors contain protein-coding exons and noncoding introns. In the following splicing, introns are excised and exons are joined by a macromolecular complex, the spliceosome. The standard spliceosome is made up of five small nuclear ribonucleoproteins (snRNPs), U1, U2, U4, U5, and U6 snRNPs, and several spliceosome-associated proteins (SAPs). Spliceosomes are not a simple stable complex, but a dynamic family of particles that assemble on the mRNA precursor and help fold it into a conformation that allows transesterification to proceed. Various spliceosome forms (e.g. A-, B- and C-complexes) have been identified.

## Genes
* sks2 (SOMG_01376): heat shock protein, Hsp70 family, ribosome associated Sks2 [K03283]
* ssa1 (SOMG_02777): Hsp70 family heat shock protein Ssa1 [K03283]
* ssa2 (SOMG_04935): Hsp70 family heat shock protein Ssa2 [K03283]
* prp45 (SOMG_04816): Prp19 complex subunit Prp45 [K06063]
* cyp3 (SOMG_01377): cyclophilin family peptidyl-prolyl cis-trans isomerase Cyp3 [K09567; EC 5.2.1.8]
* prp19 (SOMG_03956): Prp19 complex subunit, ubiquitin-protein ligase E4 Prp19 [K10599; EC 2.3.2.27]
* smb1 (SOMG_00764): Sm snRNP core protein Smb1 [K11086]
* smd1 (SOMG_03734): Sm snRNP core protein Smd1 [K11087]
* smd3 (SOMG_00833): Sm snRNP core protein Smd3 [K11088]
* lea1 (SOMG_00424): U2 snRNP-associated protein Lea1 [K11092]
* usp101 (SOMG_02852): U1 snRNP-associated protein Usp101 [K11093]
* usp103 (SOMG_01429): U1 snRNP-associated protein Usp103 [K11095]
* smd2 (SOMG_04750): Sm snRNP core protein Smd2 [K11096]
* sme1 (SOMG_03128): Sm snRNP core protein Sme1 [K11097]
* smf1 (SOMG_01174): Sm snRNP core protein Smf1 [K11098]
* smg1 (SOMG_00115): Sm snRNP core protein Smg1 [K11099]
* snu66 (SOMG_01989): U4/U6 X U5 tri-snRNP complex subunit Snu66 [K11984]
* lsm2 (SOMG_04865): Lsm2-8 complex subunit Lsm2 [K12621]
* lsm3 (SOMG_03150): Lsm2-8 complex subunit Lsm3 [K12622]
* lsm4 (SOMG_01069): Lsm2-8 complex subunit Lsm4 [K12623]
* lsm5 (SOMG_00974): Lsm2-8 complex subunit Lsm5 [K12624]
* lsm6 (SOMG_04620): Lsm2-8 complex subunit Lsm6 [K12625]
* lsm7 (SOMG_04764): Lsm2-8 complex Lsm7 [K12626]
* lsm8 (SOMG_04945): Lsm2-8 complex Lsm8 [K12627]
* rna4 (SOMG_02094): U4/U6 X U5 tri-snRNP complex WD repeat subunit Rna4 [K12662]
* cyp1 (SOMG_01913): cyclophilin family peptidyl-prolyl cis-trans isomerase Cyp1 [K12733; EC 5.2.1.8]
* prp11 (SOMG_04272): ATP-dependent RNA helicase Prp11 [K12811; EC 5.6.2.7]
* uap56 (SOMG_03284): TREX complex subunit, ATP-dependent RNA helicase Uap56 [K12812; EC 5.6.2.7]
* cdc28 (SOMG_00845): ATP-dependent RNA helicase Cdc28 [K12813; EC 5.6.2.6]
* prp16 (SOMG_02199): ATP-dependent RNA helicase Prp16 [K12815; EC 5.6.2.6]
* prp17 (SOMG_01186): Prp19 complex WD repeat protein Prp17 [K12816]
* prp18 (SOMG_04863): U5 snRNP-associated protein Prp18 [K12817]
* prp22 (SOMG_01847): ATP-dependent RNA helicase Prp22 [K12818; EC 5.6.2.6]
* slu7 (SOMG_02611): splicing factor Slu7 [K12819]
* prp43 (SOMG_05090): ATP-dependent RNA helicase Prp43 [K12820; EC 5.6.2.6]
* usp104 (SOMG_02415): U1 snRNP-associated protein Usp104 [K12821]
* dbp2 (SOMG_00642): ATP-dependent RNA helicase Dbp2 [K12823; EC 5.6.2.7]
* sap114 (SOMG_01833): U2 snRNP-associated protein Sap114 [K12825]
* sap62 (SOMG_00580): U2 snRNP-associated protein Sap62 [K12826]
* sap61 (SOMG_01478): U2 snRNP-associated protein sap61 [K12827]
* prp10 (SOMG_02915): U2 snRNP-associated protein SF3B1 [K12828]
* sap145 (SOMG_03826): U2 snRNP-associated protein Sap145 [K12829]
* prp12 (SOMG_04657): U2 snRNP-associated protein, WD repeat protein Sap130 [K12830]
* sap49 (SOMG_00244): U2 snRNP-associated RNA-binding protein Sap49 [K12831]
* sap10 (SOMG_00549): splicing factor 3B [K12832]
* sap14 (SOMG_02103): U2 snRNP-associated protein SF3B14 Sap14 [K12833]
* ini1 (SOMG_03712): RING finger-like protein Ini1 [K12834]
* uaf2 (SOMG_02392): U2 small nuclear RNA auxiliary factor small subunit, U2AF-23 [K12836]
* prp2 (SOMG_01416): U2 small nuclear RNA auxiliary factor small subunit, U2AF-59 [K12837]
* spf30 (SOMG_04476): splicing factor Spf30 [K12839]
* prp3 (SOMG_05094): U4/U6 X U5 tri-snRNP complex subunit Prp3 [K12843]
* prp31 (SOMG_02276): U4/U6 X U5 tri-snRNP complex subunit Prp31 [K12844]
* snu13 (SOMG_02693): U3 snoRNP-associated protein Snu13 [K12845]
* SOMG_04775: U4/U6 X U5 tri-snRNP complex subunit [K12846]
* ubp10 (SOMG_02265): ubiquitin C-terminal hydrolase Ubp10 [K12847]
* prp38 (SOMG_00839): U4/U6 X U5 tri-snRNP complex subunit Prp38 [K12849]
* cwf10 (SOMG_00466): U5 snRNP GTPase subunit Cwf10 [K12852]
* brr2 (SOMG_01955): U5 snRNP complex ATPase subunit Brr2 [K12854; EC 5.6.2.6]
* prp1 (SOMG_01192): U4/U6 X U5 tri-snRNP complex subunit Prp1 [K12855]
* spp42 (SOMG_03637): U5 snRNP complex subunit Spp42 [K12856]
* spf38 (SOMG_04034): U5 snRNP complex subunit Spf38 [K12857]
* prp28 (SOMG_01506): U5 snRNP-associated ATP-dependent RNA helicase Prp28 [K12858; EC 5.6.2.7]
* dim1 (SOMG_04408): U4/U6 X U5 tri-snRNP complex subunit Dim1 [K12859]
* cdc5 (SOMG_03528): Prp19 complex subunit Cdc5 [K12860]
* cwf7 (SOMG_00868): Prp19 complex subunit Cwf7 [K12861]
* prp5 (SOMG_00924): Prp19 complex WD repeat protein Prp5 [K12862]
* cwf15 (SOMG_01405): Prp19 complex subunit Cwf15 [K12863]
* SOMG_03493: spliceosomal complex subunit [K12864]
* cwf3 (SOMG_00552): Prp19 complex subunit Cwf3 [K12867]
* syf2 (SOMG_01175): Prp19 complex subunit Syf2 [K12868]
* cwf4 (SOMG_00590): Prp19 complex subunit Cwf4 [K12869]
* cwf12 (SOMG_02564): Prp19 complex subunit Cwf12 [K12870]
* cwf18 (SOMG_04989): complexed with Cdc5 protein Cwf18 [K12871]
* cwf5 (SOMG_04538): Prp19 complex subunit, RNA-binding Cwf5 [K12872]
* cwf14 (SOMG_03189): G10 protein [K12873]
* cwf11 (SOMG_01454): U2-type spliceosomal complex ATPase Cwf11 [K12874]
* rbm8 (SOMG_04682): exon junction complex subunit, RNA-binding protein Rbm8 [K12876]
* mnh1 (SOMG_00488): exon junction complex subunit [K12877]
* tho1 (SOMG_04541): THO complex subunit Tho1 [K12878]
* tho2 (SOMG_01533): THO complex subunit Tho2 [K12879]
* tho3 (SOMG_04356): THO complex subunit Tho3 [K12880]
* mlo3 (SOMG_03119): RNA binding protein Mlo3 [K12881]
* tho4 (SOMG_05050): THO complex subunit Tho4 [K12881]
* cbc1 (SOMG_00812): nuclear cap-binding complex large subunit [K12882]
* cbc2 (SOMG_00107): nuclear cap-binding complex small subunit [K12883]
* srp2 (SOMG_02883): splicing factor Srp2 [K12893]
* SOMG_02931: RNA-binding protein involved in histone acetylation [K12897]
* fal1 (SOMG_03400): exon junction complex subunit, ATP-dependent RNA helicase, Fal1-like [K13025; EC 5.6.2.7]
* bpb1 (SOMG_04287): KH and CC/hC domain splicing factor Bpb1 [K13095]
* cwf26 (SOMG_04841): complexed with Cdc5 protein Cwf26 [K13106]
* cwf29 (SOMG_05006): RNA-binding protein Cwf29 [K13107]
* U2 (SOMG_30002): small nuclear RNA U2 [K14277]
* U4 (SOMG_30003): small nuclear RNA U4 [K14278]
* cwf25 (SOMG_01419): complexed with Cdc5 protein Cwf25 [K28450]
* cwf28 (SOMG_00496): splicing factor Cwf28 [K28512]
* cwf16 (SOMG_01964): splicing factor Cwf16 [K28527]
